Pathway: alpha-Linolenic acid metabolism - Rossellomorea aquimaris
KEGG pathway raz00592
Organism: Rossellomorea aquimaris (Prokaryotes > Bacteria > Bacilli > Rossellomorea)
The steps and any description are KEGG's general ones. This genome's genes are matched to them by orthology.
Class: Metabolism > Lipid metabolism

Reactions:
* 3-Oxo-OPC8-CoA => OPC6-CoA. OPC6-CoA + Acetyl-CoA <=> CoA + 3-Oxo-OPC8-CoA (R07891, EC 2.3.1.16). Catalysed by acetyl-CoA acyltransferase: U9J35_08450, U9J35_19125.
* 3-Oxo-OPC6-CoA => OPC4-CoA. OPC4-CoA + Acetyl-CoA <=> CoA + 3-Oxo-OPC6-CoA (R07895, EC 2.3.1.16). Catalysed by acetyl-CoA acyltransferase: U9J35_08450, U9J35_19125.
* 3-Oxo-OPC4-CoA => (+)-7-Isojasmonic acid CoA. (+)-7-Isojasmonic acid CoA + Acetyl-CoA <=> CoA + 3-Oxo-OPC4-CoA (R07899, EC 2.3.1.16). Catalysed by acetyl-CoA acyltransferase: U9J35_08450, U9J35_19125.
